EMBL GEMs Nocardia seriolae EM150506: Anaplerotic Reactions
Organism: Nocardia seriolae EM150506
8 reactions and 8 genes.
The model file names no subsystems; reactions are grouped by the subsystem or pathway that their identifiers have in BiGG, VMH, KEGG or MetaCyc, so a group may be only a fragment of its pathway.

- Isocitrate → Glyoxylate + Succinate in the cytosol. Isocitrate lyase (EC 4.1.3.1), encoded by WP_033090289.1.
- Acetyl-CoA + Glyoxylate + H2O → CoA + H+ + L-Malate in the cytosol. Malate synthase (EC 2.3.3.9), encoded by ABD336_RS25815 [WP_033085270_1].
- L-Malate + NAD+ → CO2 + NADH + Pyruvate in the cytosol. Malic enzyme (NAD) (EC 1.1.1.39), encoded by WP_081986389.1.
- L-Malate + NADP+ → CO2 + NADPH + Pyruvate in the cytosol. Malic enzyme (NADP) (EC 1.1.1.40), encoded by WP_081986389.1.
- H2O + Diphosphate → H+ + 2 Phosphate in the cytosol. Inorganic diphosphatase (EC 3.6.1.1), encoded by WP_033087685.1 or ABD336_RS06700 [WP_033088783_1] or ABD336_RS06575 [WP_045439974_1].
- H2O + Inorganic triphosphate → H+ + Phosphate + Diphosphate in the cytosol. Inorganic triphosphatase (EC 3.6.1.25), encoded by ABD336_RS06575 [WP_045439974_1].
- CO2 + H2O + Phosphoenolpyruvate → H+ + Oxaloacetate + Phosphate in the cytosol. Phosphoenolpyruvate carboxylase (EC 4.1.1.31), encoded by WP_071344362.1.
- ATP + Oxaloacetate → ADP + CO2 + Phosphoenolpyruvate in the cytosol. Phosphoenolpyruvate carboxykinase (EC 4.1.1.49), encoded by WP_071343480.1.